UDP-α-D-galactose biosynthesis

Organism: Panicum hallii
Source: PhalliiCyc enzyme list, placed on PMN pathways by enzyme name (computationally predicted pathway/genome database)

Identifier: PWY-7344
Synonyms: UDP-D-galactose biosynthesis
Pathway class: UDP-sugar Biosynthesis
Linked pathways: UDP-α-D-glucose -> UDP-α-D-glucose biosynthesis I
Evidence in the reference record: experimental

Summary (from the reference record of this pathway):
UDP-α-D-galactose is the activated form of D-galactopyranose. While it is often produced as an intermediate of galactose catabolism (see D-galactose degradation I (Leloir pathway)), this nucleotide sugar is also involved in the production of many types of polysaccharides, glycans, and glycoconjugates in both prokaryotes and eukaryotes. In prokaryotes, UDP-α-D-galactose is a common precursor for O-antigens and S-layer polysaccharides (see superpathway of UDP-glucose-derived O-antigen building blocks biosynthesis), protein glycosylation (see for example protein O-glycosylation (bacterial)) and cell wall polymers (see mycolyl-arabinogalactan-peptidoglycan complex biosynthesis). A few examples for eukaryotic polysaccharides whose biosynthesis requires UDP-α-D-galactose include xyloglucans (xyloglucan biosynthesis), glycolipids (galactolipid biosynthesis I), glycosaminoglycans (glycosaminoglycan-protein linkage region biosynthesis), glycoalkaloids (α-solanine/α-chaconine biosynthesis), fagopyritols (A series fagopyritols biosynthesis) and saponins (soybean saponin I biosynthesis).

Reactions in order:
1. UDP-α-D-glucose <=> UDP-α-D-galactose (EC 5.1.3.2; UDPGLUCEPIM-RXN)
   enzyme: UDP-glucose 4-epimerase, encoded by Pahal.3G151900, Pahal.2G228300, Pahal.2G339100, Pahal.6G174500

Genes (4): Pahal.3G151900, Pahal.2G228300, Pahal.2G339100, Pahal.6G174500
